One subsystem of EMBL GEMs Legionella nautarum ATCC 49506, a genome-scale metabolic model of Legionella nautarum ATCC 49506: 61 reactions and 3 genes.
The model file names no subsystems; reactions are grouped by the subsystem or pathway that their identifiers have in BiGG, VMH, KEGG or MetaCyc, so a group may be only a fragment of its pathway.

1. 4-aminobutyrate transport via diffusion (extracellular to periplasm)
   4-Aminobutanoate [extracellular space] <-> 4-Aminobutanoate [periplasm]

2. Acetate transport via diffusion (extracellular to periplasm)
   Acetate [extracellular space] <-> Acetate [periplasm]
   Genes: WP_058503254.1

3. Adenine transport via diffusion (extracellular to periplasm)
   Adenine [extracellular space] <-> Adenine [periplasm]

4. Arsenite transport via diffusion (extracellular to periplasm)
   Arsenite [extracellular space] <-> Arsenite [periplasm]

5. L-aspartate transport via diffusion (extracellular to periplasm)
   L-Aspartate [extracellular space] <-> L-Aspartate [periplasm]

6. Butyrate transport via diffusion (extracellular to periplasm)
   Butyrate (n-C4:0) [extracellular space] <-> Butyrate (n-C4:0) [periplasm]
   Genes: WP_058503254.1

7. Calcium (Ca+2) transport via diffusion (extracellular to periplasm), EC 3.6.3.8
   Calcium [extracellular space] <-> Calcium [periplasm]
   Genes: WP_058503254.1

8. Cadmium (Cd+2) transport via diffusion (extracellular to periplasm)
   Cadmium [extracellular space] <-> Cadmium [periplasm]
   Genes: WP_058503254.1

9. Chloride (Cl-1) transport via diffusion (extracellular to periplasm)
   Chloride [extracellular space] <-> Chloride [periplasm]
   Genes: WP_058503254.1

10. CO2 transport via diffusion (extracellular to periplasm)
   CO2 [extracellular space] <-> CO2 [periplasm]
   Genes: WP_058503254.1

11. Cobalt (Co+2) transport via diffusion (extracellular to periplasm)
   Co2+ [extracellular space] <-> Co2+ [periplasm]
   Genes: WP_058503254.1

12. L-carnitine transport via diffusion (extracellular to periplasm)
   L-Carnitine [extracellular space] <-> L-Carnitine [periplasm]

13. Copper (Cu+2) transport via diffusion (extracellular to periplasm)
   Cu2+ [extracellular space] <-> Cu2+ [periplasm]
   Genes: WP_058503254.1

14. Copper (Cu+1) transport via diffusion (extracellular to periplasm)
   Cu+ [extracellular space] <-> Cu+ [periplasm]
   Genes: WP_058503254.1

15. Decanoate transport via diffusion (extracellular to periplasm)
   Decanoate (n-C10:0) [extracellular space] <-> Decanoate (n-C10:0) [periplasm]

16. Ethanol transport via diffusion (extracellular to periplasm)
   Ethanol [extracellular space] <-> Ethanol [periplasm]
   Genes: WP_058503254.1

17. Formaldehyde transport via diffusion (extracellular to periplasm)
   Formaldehyde [extracellular space] <-> Formaldehyde [periplasm]

18. Iron (II) transport via diffusion (extracellular to periplasm)
   Fe2+ [extracellular space] <-> Fe2+ [periplasm]
   Genes: WP_058503254.1

19. Iron (III) transport via diffusion (extracellular to periplasm)
   Fe3+ [extracellular space] <-> Fe3+ [periplasm]
   Genes: WP_058503254.1

20. Formate transport via diffusion (extracellular to periplasm)
   Formate [extracellular space] <-> Formate [periplasm]
   Genes: WP_058503254.1

21. Glycero-3-phosphocholine transport via diffusion (extracellular to periplasm)
   Sn-Glycero-3-phosphocholine [extracellular space] <-> Sn-Glycero-3-phosphocholine [periplasm]

22. Glycero-3-phosphoethanolamine transport via diffusion (extracellular to periplasm)
   Sn-Glycero-3-phosphoethanolamine [extracellular space] <-> Sn-Glycero-3-phosphoethanolamine [periplasm]

23. Glycero-3-phospho-1-inositol transport via diffusion (extracellular to periplasm)
   Sn-Glycero-3-phospho-1-inositol [extracellular space] <-> Sn-Glycero-3-phospho-1-inositol [periplasm]

24. Glycerophosphserine transport via diffusion (extracellular to periplasm)
   Glycerophosphoserine [extracellular space] <-> Glycerophosphoserine [periplasm]

25. D-galactose transport via diffusion (extracellular to periplasm)
   D-Galactose [extracellular space] <-> D-Galactose [periplasm]

26. Glucose transport via diffusion (extracellular to periplasm)
   D-Glucose [extracellular space] <-> D-Glucose [periplasm]

27. D-glucuronat transport via diffusion (extracellular to periplasm)
   D-Glucuronate [extracellular space] <-> D-Glucuronate [periplasm]
   Genes: WP_058503254.1

28. L-glutamine transport via diffusion (extracellular to periplasm)
   L-Glutamine [extracellular space] <-> L-Glutamine [periplasm]

29. Glycerol-2-phosphate transport via diffusion (extracellular to periplasm)
   Glycerol 2-phosphate [extracellular space] <-> Glycerol 2-phosphate [periplasm]

30. D-glycerate transport via diffusion (extracellular to periplasm)
   (R)-Glycerate [extracellular space] <-> (R)-Glycerate [periplasm]

31. Glycerol transport via diffusion (extracellular to periplasm)
   Glycerol [extracellular space] <-> Glycerol [periplasm]
   Genes: WP_058503254.1

32. Glutathione transport via diffusion (extracellular to periplasm)
   Reduced glutathione [extracellular space] <-> Reduced glutathione [periplasm]

33. H2O transport via diffusion (extracellular to periplasm)
   H2O [extracellular space] <-> H2O [periplasm]
   Genes: WP_058503254.1 or WP_058505403.1 or WP_058505891.1 (can also be spontaneous)

34. H2s transport via diffusion (extracellular to periplasm)
   Hydrogen sulfide [extracellular space] <-> Hydrogen sulfide [periplasm]

35. Hydrogen transport via diffusion (extracellular to periplasm)
   H2 [extracellular space] <-> H2 [periplasm]
   Genes: WP_058503254.1

36. Proton transport via diffusion (extracellular to periplasm)
   H+ [extracellular space] <-> H+ [periplasm]
   Genes: WP_058503254.1

37. Hexanoate transport via diffusion (extracellular to periplasm)
   Hexanoate (n-C6:0) [extracellular space] <-> Hexanoate (n-C6:0) [periplasm]

38. Hypoxanthine transport via diffusion (extracellular to periplasm)
   Hypoxanthine [extracellular space] <-> Hypoxanthine [periplasm]
   Genes: WP_058503254.1

39. L-isoleucine transport via diffusion (extracellular to periplasm)
   L-Isoleucine [extracellular space] <-> L-Isoleucine [periplasm]
   Genes: WP_058503254.1

40. Potassium transport via diffusion (extracellular to periplasm)
   Potassium [extracellular space] <-> Potassium [periplasm]
   Genes: WP_058503254.1

41. L-leucine transport via diffusion (extracellular to periplasm)
   L-Leucine [extracellular space] <-> L-Leucine [periplasm]
   Genes: WP_058503254.1

42. L-lysine transport via diffusion (extracellular to periplasm)
   L-Lysine [extracellular space] <-> L-Lysine [periplasm]
   Genes: WP_058503254.1

43. Methanol transport via diffusion (extracellular to periplasm)
   Methanol [extracellular space] <-> Methanol [periplasm]
   Genes: WP_058503254.1

44. Magnesium (Mg+2) transport via diffusion (extracellular to periplasm)
   Magnesium [extracellular space] <-> Magnesium [periplasm]
   Genes: WP_058503254.1

45. Manganese (Mn+2) transport via diffusion (extracellular to periplasm)
   Mn2+ [extracellular space] <-> Mn2+ [periplasm]
   Genes: WP_058503254.1

46. Nitrious oxide transport via diffusion (extracellular to periplasm)
   Nitrous oxide [extracellular space] <-> Nitrous oxide [periplasm]

47. Sodium transport via diffusion (extracellular to periplasm)
   Sodium [extracellular space] <-> Sodium [periplasm]
   Genes: WP_058503254.1

48. Ammonia transport via diffusion (extracellular to periplasm)
   Ammonium [extracellular space] <-> Ammonium [periplasm]
   Genes: WP_058503254.1 (can also be spontaneous)

49. Nickel transport via diffusion (extracellular to periplasm)
   Nickel [extracellular space] <-> Nickel [periplasm]
   Genes: WP_058503254.1

50. Nitrite transport via diffusion (extracellular to periplasm)
   Nitrite [extracellular space] <-> Nitrite [periplasm]
   Genes: WP_058503254.1

51. Nitrate transport via diffusion (extracellular to periplasm)
   Nitrate [extracellular space] <-> Nitrate [periplasm]
   Genes: WP_058503254.1

52. Octanoate transport via diffusion (extracellular to periplasm)
   Octanoate (n-C8:0) [extracellular space] <-> Octanoate (n-C8:0) [periplasm]

53. Phosphate transport via diffusion (extracellular to periplasm)
   Phosphate [extracellular space] <-> Phosphate [periplasm]
   Genes: WP_058503254.1

54. Propionate transport via diffusion
   Propionate (n-C3:0) [extracellular space] <-> Propionate (n-C3:0) [periplasm]
   Genes: WP_058503254.1

55. L-Prolinylglycine transport via diffusion (extracellular to periplasm)
   L-Prolinylglycine [extracellular space] <-> L-Prolinylglycine [periplasm]

56. Pyruvate transport via diffusion (extracellular to periplasm)
   Pyruvate [extracellular space] <-> Pyruvate [periplasm]
   Genes: WP_058503254.1

57. Sulfite transport via diffusion (extracellular to periplasm)
   Sulfite [extracellular space] <-> Sulfite [periplasm]
   Genes: WP_058503254.1

58. Sulfate transport via diffusion (extracellular to periplasm)
   Sulfate [extracellular space] <-> Sulfate [periplasm]
   Genes: WP_058503254.1

59. Thiosulfate transport via diffusion (extracellular to periplasm)
   Thiosulfate [extracellular space] <-> Thiosulfate [periplasm]
   Genes: WP_058503254.1

60. L-valine transport via diffusion (extracellular to periplasm)
   L-Valine [extracellular space] <-> L-Valine [periplasm]
   Genes: WP_058503254.1

61. Zinc (Zn+2) transport via diffusion (extracellular to periplasm)
   Zinc [extracellular space] <-> Zinc [periplasm]
   Genes: WP_058503254.1

Subsystem: Transport, Outer Membrane Porin